Pathway: Glycerolipid metabolism - Pseudoduganella flava
KEGG pathway mfla00561
Organism: Pseudoduganella flava (Prokaryotes > Bacteria > Betaproteobacteria > Pseudoduganella)
Projected from a reference pathway through KEGG orthologs, so not all of it need apply to this organism.
Class: Metabolism > Lipid metabolism

Reactions:
  1-Acyl-sn-glycerol 3-phosphate => Phosphatidate. Phosphatidate + CoA <=> 1-Acyl-sn-glycerol 3-phosphate + Acyl-CoA (R02241, EC 2.3.1.51). Catalysed by 1-acyl-sn-glycerol-3-phosphate acyltransferase: GO485_11735, GO485_11800.
  D-Glucose 1-phosphate => UDP-glucose. UTP + D-Glucose 1-phosphate <=> Diphosphate + UDP-glucose (R00289, EC 2.7.7.9). Catalysed by UTP---glucose-1-phosphate uridylyltransferase: GO485_23890.
  Glycerol => sn-Glycerol 3-phosphate. ATP + Glycerol <=> ADP + sn-Glycerol 3-phosphate (R00847, EC 2.7.1.30). Catalysed by glycerol kinase: glpK (GO485_20945).
  Acyl phosphate + sn-Glycerol 3-phosphate => 1-Acyl-sn-glycerol 3-phosphate. Acyl phosphate + sn-Glycerol 3-phosphate <=> 1-Acyl-sn-glycerol 3-phosphate + Orthophosphate (R12241, EC 2.3.1.275). Catalysed by acyl phosphate:glycerol-3-phosphate acyltransferase: plsY (GO485_11405).
  1,2-Diacyl-sn-glycerol => Phosphatidate. ATP + 1,2-Diacyl-sn-glycerol <=> ADP + Phosphatidate (R02240, EC 2.7.1.107). Catalysed by diacylglycerol kinase (ATP): GO485_09865.
  Digalactosyl-diacylglycerol => 1,2-Diacyl-3-beta-D-galactosyl-sn-glycerol. Digalactosyl-diacylglycerol + H2O <=> 1,2-Diacyl-3-beta-D-galactosyl-sn-glycerol + D-Galactose (R04470, EC 3.2.1.22). Catalysed by alpha-galactosidase: GO485_07220, GO485_27015.
  D-Glyceraldehyde <=> D-Glycerate. D-Glyceraldehyde + NAD+ + H2O <=> D-Glycerate + NADH + H+ (R01752, EC 1.2.1.3). Catalysed by aldehyde dehydrogenase (NAD+): GO485_21460, GO485_24325.
  D-Glycerate => 2-Phospho-D-glycerate. D-Glycerate + ATP <=> 2-Phospho-D-glycerate + ADP (R08572, EC 2.7.1.165). Catalysed by glycerate 2-kinase: GO485_19505.
  Glycerol <=> D-Glyceraldehyde. Glycerol + NADP+ <=> D-Glyceraldehyde + NADPH + H+ (R01041, EC 1.1.1.2). Catalysed by alcohol dehydrogenase (NADP+): GO485_02275.
  Acyl-[acyl-carrier protein] => Acyl phosphate. Acyl-[acyl-carrier protein] + Orthophosphate <=> Acyl phosphate + Acyl-carrier protein (R12240, EC 2.3.1.274). Catalysed by phosphate acyltransferase: plsX (GO485_06070).
